A KEGG organism pathway
Organism: Desulfosudis oleivorans (Prokaryotes > Bacteria > Thermodesulfobacteriota > Desulfosudis)
Projected from a reference pathway through KEGG orthologs, so not all of it need apply to this organism.

Reaction sequence 1 (genes listed for only part of it):
1. Acetyl-CoA + Oxaloacetate <=> Citrate. Citrate + CoA <=> Acetyl-CoA + H2O + Oxaloacetate (R00351, EC 2.3.3.1, 2.3.3.5). Catalysed by citrate synthase: Dole_0026, Dole_1063.
2. Citrate <=> Isocitrate. Citrate <=> cis-Aconitate + H2O (R01325, EC 4.2.1.3). Catalysed by aconitate hydratase 2 / 2-methylisocitrate dehydratase: Dole_1003. Then: Isocitrate <=> cis-Aconitate + H2O (R01900, EC 4.2.1.3). Catalysed by aconitate hydratase 2 / 2-methylisocitrate dehydratase: Dole_1003. Alternatively: Citrate <=> Isocitrate (R01324, EC 4.2.1.3). Catalysed by aconitate hydratase 2 / 2-methylisocitrate dehydratase: Dole_1003.
3. Isocitrate => 2-Oxoglutarate. Isocitrate + NADP+ <=> Oxalosuccinate + NADPH + H+ (R01899, EC 1.1.1.42). Catalysed by isocitrate dehydrogenase: Dole_1908. Then: Oxalosuccinate <=> 2-Oxoglutarate + CO2 (R00268, EC 1.1.1.42). Catalysed by isocitrate dehydrogenase: Dole_1908. Alternatively: Isocitrate + NADP+ <=> 2-Oxoglutarate + CO2 + NADPH + H+ (R00267, EC 1.1.1.42). Catalysed by isocitrate dehydrogenase: Dole_1908.
4. 2-Oxoglutarate + Enzyme N6-(lipoyl)lysine => [Dihydrolipoyllysine-residue succinyltransferase] S-succinyldihydrolipoyllysine. Reaction R00621 then R03316 or R01700. No gene is listed for this step.
5. [Dihydrolipoyllysine-residue succinyltransferase] S-succinyldihydrolipoyllysine <=> Succinyl-CoA + Enzyme N6-(dihydrolipoyl)lysine. Reaction R02570. No gene is listed for this step.
6. Enzyme N6-(dihydrolipoyl)lysine <=> Enzyme N6-(lipoyl)lysine. Reaction R07618. No gene is listed for this step.
Alternative to steps 4-5: 2-Oxoglutarate <=> Succinyl-CoA. 2 Reduced ferredoxin + Succinyl-CoA + CO2 + 2 H+ <=> 2 Oxidized ferredoxin + 2-Oxoglutarate + CoA (R01197, EC 1.2.7.11, 1.2.7.3). Catalysed by 2-oxoglutarate/2-oxoacid ferredoxin oxidoreductase subunit alpha: Dole_1065, Dole_3021; 2-oxoglutarate/2-oxoacid ferredoxin oxidoreductase subunit beta: Dole_1066, Dole_3020; 2-oxoglutarate ferredoxin oxidoreductase subunit delta: Dole_3022; 2-oxoglutarate ferredoxin oxidoreductase subunit gamma: Dole_3019.
7. Succinyl-CoA <=> Succinate. ATP + Succinate + CoA <=> ADP + Orthophosphate + Succinyl-CoA (R00405, EC 6.2.1.5). Catalysed by succinyl-CoA synthetase alpha subunit: Dole_0073; succinyl-CoA synthetase beta subunit: Dole_0074.
8. Succinate <=> Fumarate. Quinone + Succinate <=> Hydroquinone + Fumarate (R02164, EC 1.3.5.1). Catalysed by succinate dehydrogenase flavoprotein subunit: Dole_1556; succinate dehydrogenase iron-sulfur subunit: Dole_1557; succinate dehydrogenase cytochrome b subunit: Dole_1555.
9. Fumarate <=> (S)-Malate. (S)-Malate <=> Fumarate + H2O (R01082, EC 4.2.1.2). Catalysed by fumarate hydratase, class I: Dole_0693.
10. (S)-Malate <=> Oxaloacetate. (S)-Malate + NAD+ <=> Oxaloacetate + NADH + H+ (R00342, EC 1.1.1.37). Catalysed by malate dehydrogenase: Dole_2374.

Further reactions:
Pyruvate <=> Acetyl-CoA. 2 Reduced ferredoxin + Acetyl-CoA + CO2 + 2 H+ <=> 2 Oxidized ferredoxin + Pyruvate + CoA (R01196, EC 1.2.7.1, 1.2.7.11). Catalysed by pyruvate ferredoxin oxidoreductase alpha subunit: Dole_1392; pyruvate ferredoxin oxidoreductase beta subunit: Dole_1391; pyruvate ferredoxin oxidoreductase delta subunit: Dole_1393; pyruvate ferredoxin oxidoreductase gamma subunit: Dole_1394; 2-oxoglutarate/2-oxoacid ferredoxin oxidoreductase subunit alpha: Dole_1065, Dole_3021; 2-oxoglutarate/2-oxoacid ferredoxin oxidoreductase subunit beta: Dole_1066, Dole_3020; pyruvate-ferredoxin/flavodoxin oxidoreductase: Dole_1453.
Oxaloacetate => Phosphoenolpyruvate. GTP + Oxaloacetate <=> GDP + Phosphoenolpyruvate + CO2 (R00431, EC 4.1.1.32). Catalysed by phosphoenolpyruvate carboxykinase (GTP): Dole_0376.
Oxaloacetate => Phosphoenolpyruvate. ITP + Oxaloacetate <=> IDP + Phosphoenolpyruvate + CO2 (R00726, EC 4.1.1.32). Catalysed by phosphoenolpyruvate carboxykinase (GTP): Dole_0376.
Pyruvate => Oxaloacetate. ATP + Pyruvate + HCO3- <=> ADP + Orthophosphate + Oxaloacetate (R00344, EC 6.4.1.1). Catalysed by pyruvate carboxylase subunit B: Dole_0075.

Compounds on the reference map, across all species:
Pyruvate; Acetyl-CoA; 2-Oxoglutarate; Oxaloacetate; Succinate; Thiamin diphosphate; Phosphoenolpyruvate; Succinyl-CoA; Fumarate; (S)-Malate; Citrate; Isocitrate; cis-Aconitate; 2-(alpha-Hydroxyethyl)thiamine diphosphate; Oxalosuccinate; 3-Carboxy-1-hydroxypropyl-ThPP; Enzyme N6-(lipoyl)lysine; Enzyme N6-(dihydrolipoyl)lysine; [Dihydrolipoyllysine-residue succinyltransferase] S-succinyldihydrolipoyllysine; [Dihydrolipoyllysine-residue acetyltransferase] S-acetyldihydrolipoyllysine

Name of this pathway: Citrate cycle (TCA cycle) - Desulfosudis oleivorans
KEGG pathway dol00020
Class: Metabolism > Carbohydrate metabolism

The citrate cycle (TCA cycle, Krebs cycle) is an important aerobic pathway for the final steps of the oxidation of carbohydrates and fatty acids. The cycle starts with acetyl-CoA, the activated form of acetate, derived from glycolysis and pyruvate oxidation for carbohydrates and from beta oxidation of fatty acids. The two-carbon acetyl group in acetyl-CoA is transferred to the four-carbon compound of oxaloacetate to form the six-carbon compound of citrate. In a series of reactions two carbons in citrate are oxidized to CO2 and the reaction pathway supplies NADH for use in the oxidative phosphorylation and other metabolic processes. The pathway also supplies important precursor metabolites including 2-oxoglutarate. At the end of the cycle the remaining four-carbon part is transformed back to oxaloacetate. According to the genome sequence data, many organisms seem to lack genes for the full cycle, but contain genes for specific segments.

Modules complete in this genome:
Citrate cycle, first carbon oxidation, oxaloacetate => 2-oxoglutarate (M00010)
Citrate cycle, second carbon oxidation, 2-oxoglutarate => oxaloacetate (M00011)
Citrate cycle (TCA cycle, Krebs cycle) (M00009)
Pyruvate oxidation, pyruvate => acetyl-CoA (M00307)

Related pathways:
Glycolysis / Gluconeogenesis; Ascorbate and aldarate metabolism; Fatty acid biosynthesis; Fatty acid degradation; Oxidative phosphorylation; Arginine biosynthesis; Alanine, aspartate and glutamate metabolism; Valine, leucine and isoleucine degradation; Tyrosine metabolism; D-Amino acid metabolism; Glyoxylate and dicarboxylate metabolism
